Threonine biosynthesis in Gallaecimonas mangrovi HK-28

Genome GCF_003367375.1 (Gammaproteobacteria); 3 of 3 orthologous groups present.

- ThrB, Homoserine kinase (COG0083; EC 2.7.1.39): DW350_RS09765 (WP_192954638.1, 299 aa)
  L-homoserine + ATP = O-phospho-L-homoserine + ADP + H(+)
- SrkA, Homoserine kinase (COG2334; EC 2.7.1.39): DW350_RS05510 (WP_115717916.1, 334 aa), DW350_RS19205 (WP_115720483.1, 328 aa)
  L-homoserine + ATP = O-phospho-L-homoserine + ADP + H(+)
- ThrC, Threonine synthase (COG0498; EC 4.2.3.1): DW350_RS09770 (WP_115718685.1, 417 aa)
  O-phospho-L-homoserine + H2O = L-threonine + phosphate
